A KEGG organism pathway
Organism: Rhodococcus opacus PD630 (Prokaryotes > Bacteria > Actinomycetota > Rhodococcus)
The steps and any description are KEGG's general ones. This genome's genes are matched to them by orthology.

[Reaction sequence 1 (genes listed for only part of it)]
Step 1: D-Glyceraldehyde 3-phosphate + Pyruvate <=> 1-Deoxy-D-xylulose 5-phosphate. Pyruvate + D-Glyceraldehyde 3-phosphate <=> 1-Deoxy-D-xylulose 5-phosphate + CO2 (R05636, EC 2.2.1.7). Catalysed by 1-deoxy-D-xylulose-5-phosphate synthase: Pd630_LPD03468.
Step 2: 1-Deoxy-D-xylulose 5-phosphate => 2-C-Methyl-D-erythritol 4-phosphate. 2-C-Methyl-D-erythritol 4-phosphate + NADP+ <=> 1-Deoxy-D-xylulose 5-phosphate + NADPH + H+ (R05688, EC 1.1.1.267). Catalysed by 1-deoxy-D-xylulose-5-phosphate reductoisomerase: Pd630_LPD03245.
Step 3: 2-C-Methyl-D-erythritol 4-phosphate => 4-(Cytidine 5'-diphospho)-2-C-methyl-D-erythritol. 2-C-Methyl-D-erythritol 4-phosphate + CTP <=> 4-(Cytidine 5'-diphospho)-2-C-methyl-D-erythritol + Diphosphate (R05633, EC 2.7.7.60). Catalysed by 2-C-methyl-D-erythritol 4-phosphate cytidylyltransferase: Pd630_LPD00905.
Step 4: 4-(Cytidine 5'-diphospho)-2-C-methyl-D-erythritol => 2-Phospho-4-(cytidine 5'-diphospho)-2-C-methyl-D-erythritol. 4-(Cytidine 5'-diphospho)-2-C-methyl-D-erythritol + ATP <=> 2-Phospho-4-(cytidine 5'-diphospho)-2-C-methyl-D-erythritol + ADP (R05634, EC 2.7.1.148). Catalysed by 4-diphosphocytidyl-2-C-methyl-D-erythritol kinase: Pd630_LPD02288.
Step 5: 2-Phospho-4-(cytidine 5'-diphospho)-2-C-methyl-D-erythritol => 2-C-Methyl-D-erythritol 2,4-cyclodiphosphate. 2-Phospho-4-(cytidine 5'-diphospho)-2-C-methyl-D-erythritol <=> 2-C-Methyl-D-erythritol 2,4-cyclodiphosphate + CMP (R05637, EC 4.6.1.12). Catalysed by 2-C-methyl-D-erythritol 2,4-cyclodiphosphate synthase: Pd630_LPD00906.
Step 6: 2-C-Methyl-D-erythritol 2,4-cyclodiphosphate => 1-Hydroxy-2-methyl-2-butenyl 4-diphosphate. 2-C-Methyl-D-erythritol 2,4-cyclodiphosphate + 2 Reduced ferredoxin <=> 1-Hydroxy-2-methyl-2-butenyl 4-diphosphate + H2O + 2 Oxidized ferredoxin (R08689, EC 1.17.7.1). Catalysed by (E)-4-hydroxy-3-methylbut-2-enyl-diphosphate synthase: Pd630_LPD03247. Alternatively: 1-Hydroxy-2-methyl-2-butenyl 4-diphosphate + H2O + Oxidized flavodoxin <=> 2-C-Methyl-D-erythritol 2,4-cyclodiphosphate + Reduced flavodoxin (R10859, EC 1.17.7.3). Catalysed by (E)-4-hydroxy-3-methylbut-2-enyl-diphosphate synthase: Pd630_LPD03247.
Step 7: 1-Hydroxy-2-methyl-2-butenyl 4-diphosphate => Isopentenyl diphosphate. 1-Hydroxy-2-methyl-2-butenyl 4-diphosphate + 2 Reduced ferredoxin + 2 H+ <=> Isopentenyl diphosphate + 2 Oxidized ferredoxin + H2O (R05884, EC 1.17.7.4). Catalysed by 4-hydroxy-3-methylbut-2-en-1-yl diphosphate reductase: Pd630_LPD02497.
Step 8: Isopentenyl diphosphate <=> Dimethylallyl diphosphate. Reaction R01123. No gene is listed for this step.

[Reaction sequence 2]
Step 1: Dimethylallyl diphosphate + Isopentenyl diphosphate => Geranyl diphosphate. Dimethylallyl diphosphate + Isopentenyl diphosphate <=> Diphosphate + Geranyl diphosphate (R01658, EC 2.5.1.1). Catalysed by geranylgeranyl diphosphate synthase, type I: Pd630_LPD05202.
Step 2: Geranyl diphosphate + Isopentenyl diphosphate => trans,trans-Farnesyl diphosphate. Geranyl diphosphate + Isopentenyl diphosphate <=> Diphosphate + trans,trans-Farnesyl diphosphate (R02003, EC 2.5.1.10). Catalysed by geranylgeranyl diphosphate synthase, type I: Pd630_LPD05202.
Step 3: trans,trans-Farnesyl diphosphate + Isopentenyl diphosphate => Geranylgeranyl diphosphate. trans,trans-Farnesyl diphosphate + Isopentenyl diphosphate <=> Diphosphate + Geranylgeranyl diphosphate (R02061, EC 2.5.1.29). Catalysed by geranylgeranyl diphosphate synthase, type I: Pd630_LPD05202.

[Further reactions]
* Acetyl-CoA <=> Acetoacetyl-CoA. 2 Acetyl-CoA <=> CoA + Acetoacetyl-CoA (R00238, EC 2.3.1.16, 2.3.1.9). Catalysed by acetyl-CoA C-acetyltransferase: Pd630_LPD00243, Pd630_LPD00605, Pd630_LPD00692, Pd630_LPD01189, Pd630_LPD01724, Pd630_LPD01777, Pd630_LPD01906, Pd630_LPD02292, Pd630_LPD02467, Pd630_LPD02755, Pd630_LPD03584, Pd630_LPD04346, Pd630_LPD04501, Pd630_LPD04796, Pd630_LPD05455, Pd630_LPD05582, Pd630_LPD05762, Pd630_LPD06041, Pd630_LPD06744, Pd630_LPD07266, Pd630_LPD07268, Pd630_LPD07367, Pd630_LPD07706, Pd630_LPD07839, Pd630_LPD13043, Pd630_LPD16138.
* Acetoacetyl-CoA + Acetyl-CoA => (S)-3-Hydroxy-3-methylglutaryl-CoA. (S)-3-Hydroxy-3-methylglutaryl-CoA + CoA <=> Acetyl-CoA + H2O + Acetoacetyl-CoA (R01978, EC 2.3.3.10). Catalysed by hydroxymethylglutaryl-CoA synthase: Pd630_LPD00691, Pd630_LPD01907, Pd630_LPD16139.
* (S)-3-Hydroxy-3-methylglutaryl-CoA <=> (R)-Mevalonate. (R)-Mevalonate + CoA + 2 NAD+ <=> (S)-3-Hydroxy-3-methylglutaryl-CoA + 2 NADH + 2 H+ (R02081, EC 1.1.1.88). Catalysed by hydroxymethylglutaryl-CoA reductase: Pd630_LPD01767.
* Geranyl diphosphate + Isopentenyl diphosphate => 2-cis,6-trans-Farnesyl diphosphate. Geranyl diphosphate + Isopentenyl diphosphate <=> 2-cis,6-trans-Farnesyl diphosphate + Diphosphate (R08528, EC 2.5.1.68). Catalysed by short-chain Z-isoprenyl diphosphate synthase: Pd630_LPD02483.
* 1-Hydroxy-2-methyl-2-butenyl 4-diphosphate => Dimethylallyl diphosphate. Dimethylallyl diphosphate + 2 Oxidized ferredoxin + H2O <=> 1-Hydroxy-2-methyl-2-butenyl 4-diphosphate + 2 Reduced ferredoxin + 2 H+ (R08210, EC 1.17.7.4). Catalysed by 4-hydroxy-3-methylbut-2-en-1-yl diphosphate reductase: Pd630_LPD02497.
* trans,trans-Farnesyl diphosphate => di-trans,poly-cis-Undecaprenyl diphosphate. trans,trans-Farnesyl diphosphate + 8 Isopentenyl diphosphate <=> di-trans,poly-cis-Undecaprenyl diphosphate + 8 Diphosphate (R06447, EC 2.5.1.31). Catalysed by undecaprenyl diphosphate synthase: Pd630_LPD05325.

[Compounds on the reference map, across all species]
Pyruvate; Acetyl-CoA; D-Glyceraldehyde 3-phosphate; Isopentenyl diphosphate; Dimethylallyl diphosphate; Acetoacetyl-CoA; Geranyl diphosphate; Geranylgeranyl diphosphate; (S)-3-Hydroxy-3-methylglutaryl-CoA; (R)-Mevalonate; trans,trans-Farnesyl diphosphate; (R)-5-Phosphomevalonate; (2E,6E)-Farnesol; (R)-5-Diphosphomevalonate; all-trans-Hexaprenyl diphosphate; cis-1,4-Polyisoprene; 2-trans,6-trans-Farnesal; all-trans-Nonaprenyl diphosphate; all-trans-Octaprenyl diphosphate; all-trans-Heptaprenyl diphosphate; all-trans-Pentaprenyl diphosphate; Protein C-terminal S-farnesyl-L-cysteine; di-trans,poly-cis-Undecaprenyl diphosphate; Protein C-terminal S-farnesyl-L-cysteine methyl ester; Phytyl diphosphate; ditrans,polycis-Polyprenyl diphosphate; Polyprenol; 2-C-Methyl-D-erythritol 4-phosphate; 4-(Cytidine 5'-diphospho)-2-C-methyl-D-erythritol; 2-Phospho-4-(cytidine 5'-diphospho)-2-C-methyl-D-erythritol; 1-Deoxy-D-xylulose 5-phosphate; 2-C-Methyl-D-erythritol 2,4-cyclodiphosphate; 1-Hydroxy-2-methyl-2-butenyl 4-diphosphate; Isoprene; 2-cis,6-trans-Farnesyl diphosphate; all-trans-Decaprenyl diphosphate; trans,octacis-Decaprenyl diphosphate; Farnesylcysteine; 2-cis,6-cis-Farnesyl diphosphate; tritrans,heptacis-Undecaprenyl diphosphate; trans,polycis-Polyprenyl diphosphate; S-Farnesyl protein; trans,trans-Farnesyl phosphate; Isopentenyl phosphate; (R)-Mevalonate 3-phosphate; (R)-Mevalonate 3,5-bisphosphate; trans-Anhydromevalonate 5-phosphate

This pathway is Terpenoid backbone biosynthesis - Rhodococcus opacus PD630.
KEGG pathway roa00900
Class: Metabolism > Metabolism of terpenoids and polyketides

Terpenoids, also known as isoprenoids, are a large class of natural products consisting of isoprene (C5) units. There are two biosynthetic pathways, the mevalonate pathway and the non-mevalonate pathway or the MEP/DOXP pathway, for the terpenoid building blocks: isopentenyl diphosphate (IPP) and dimethylallyl diphosphate (DMAPP). The action of prenyltransferases then generates higher-order building blocks: geranyl diphosphate (GPP), farsenyl diphosphate (FPP), and geranylgeranyl diphosphate (GGPP), which are the precursors of monoterpenoids (C10), sesquiterpenoids (C15), and diterpenoids (C20), respectively. Condensation of these building blocks gives rise to the precursors of sterols (C30) and carotenoids (C40). The MEP/DOXP pathway is absent in higher animals and fungi, but in green plants the MEP/DOXP and mevalonate pathways co-exist in separate cellular compartments. The MEP/DOXP pathway, operating in the plastids, is responsible for the formation of essential oil monoterpenes and linalyl acetate, some sesquiterpenes, diterpenes, and carotenoids and phytol. The mevalonate pathway, operating in the cytosol, gives rise to triterpenes, sterols, and most sesquiterpenes.

[Related pathways]
* Glycolysis / Gluconeogenesis; Steroid biosynthesis; Ubiquinone and other terpenoid-quinone biosynthesis; Cysteine and methionine metabolism; Carotenoid biosynthesis
